Organism: Plasmodium falciparum

Inferred computationally, by protein orthology, from the curated human pathway; names of forms and residue numbers follow that pathway's proteins.

Steps in order:

Step 1: SLC11A2 cotransports Fe2+, H+ from extracellular region to cytosol
Fe2+ [extracellular region] + H+ [extracellular region] => H+ [cytosol] + Fe2+ [cytosol]
Enzyme or catalyst: FVRT1(1-568) [plasma membrane], iron ion transmembrane transporter activity
Evidence (PubMed): 10625641
Leads to: step 2

Step 2: NRAMP1 transports divalent metal ions across phagosomal membranes of macrophages
H+ [phagocytic vesicle lumen] + Divalent metals transported by NRAMP1 [cytosol] => H+ [cytosol] + Divalent metals transported by NRAMP1 [phagocytic vesicle lumen]
Enzyme or catalyst: FVRT1(1-550) [late endosome membrane], metal cation:proton antiporter activity
Where:
  Divalent metals transported by NRAMP1 = any of Zn2+, Fe2+, Mn2+
Evidence (PubMed): 11237855, 7980580, 8537108
Follows, from another pathway: SLC39A1-4 transports Zn2+ from extracellular region to cytosol

Genes (sub-pathways included) (3): FVRT1, PF3D7_0715900, ZIP1

These steps make up the pathway: Metal ion SLC transporters
Reactome R-PFA-425410; GO: metal ion transport (GO:0030001)

Part of: SLC-mediated transmembrane transport
Contains the pathways:
- Zinc transporters

Evidence (PubMed): 16720382, 12748861, 12827356, 16908340, 12734757, 12845533, 17439925, 16675045, 14530973, 12836025, 17215883, 18690016, 15157936, 16825786, 17374385, 19164095